# Purine metabolism - Burkholderia latens
KEGG pathway blat00230
Organism: Burkholderia latens (Prokaryotes > Bacteria > Betaproteobacteria > Burkholderia)
The steps and any description are KEGG's general ones. This genome's genes are matched to them by orthology.
Class: Metabolism > Nucleotide metabolism

De novo purine biosynthesis, PRPP + glutamine => IMP (module M00048, complete in this genome)
(1) 5-Phospho-alpha-D-ribose 1-diphosphate + L-Glutamine => 5-Phosphoribosylamine. 5-Phosphoribosylamine + Diphosphate + L-Glutamate <=> L-Glutamine + 5-Phospho-alpha-D-ribose 1-diphosphate + H2O (R01072, EC 2.4.2.14). Catalysed by amidophosphoribosyltransferase: WK25_22405.
(2) 5-Phosphoribosylamine => 5'-Phosphoribosylglycinamide. ATP + 5-Phosphoribosylamine + Glycine <=> ADP + Orthophosphate + 5'-Phosphoribosylglycinamide (R04144, EC 6.3.4.13). Catalysed by phosphoribosylamine---glycine ligase: WK25_11210.
(3) 5'-Phosphoribosylglycinamide => 5'-Phosphoribosyl-N-formylglycinamide. 10-Formyltetrahydrofolate + 5'-Phosphoribosylglycinamide <=> Tetrahydrofolate + 5'-Phosphoribosyl-N-formylglycinamide (R04325, EC 2.1.2.2). Catalysed by phosphoribosylglycinamide formyltransferase 1: WK25_12175. Alternatively: Formate + ATP + 5'-Phosphoribosylglycinamide <=> ADP + Orthophosphate + 5'-Phosphoribosyl-N-formylglycinamide (R06974, EC 6.3.1.21). Catalysed by phosphoribosylglycinamide formyltransferase 2: WK25_11335.
(4) 5'-Phosphoribosyl-N-formylglycinamide => 2-(Formamido)-N1-(5'-phosphoribosyl)acetamidine. ATP + 5'-Phosphoribosyl-N-formylglycinamide + L-Glutamine + H2O <=> ADP + Orthophosphate + 2-(Formamido)-N1-(5'-phosphoribosyl)acetamidine + L-Glutamate (R04463, EC 6.3.5.3). Catalysed by phosphoribosylformylglycinamidine synthase: WK25_09300.
(5) 2-(Formamido)-N1-(5'-phosphoribosyl)acetamidine => Aminoimidazole ribotide. ATP + 2-(Formamido)-N1-(5'-phosphoribosyl)acetamidine <=> ADP + Orthophosphate + Aminoimidazole ribotide (R04208, EC 6.3.3.1). Catalysed by phosphoribosylformylglycinamidine cyclo-ligase: WK25_03640.
(6) Aminoimidazole ribotide => 5-Carboxyamino-1-(5-phospho-D-ribosyl)imidazole. ATP + Aminoimidazole ribotide + HCO3- <=> ADP + Orthophosphate + 5-Carboxyamino-1-(5-phospho-D-ribosyl)imidazole (R07404, EC 6.3.4.18). Catalysed by 5-(carboxyamino)imidazole ribonucleotide synthase: WK25_12720.
(7) 5-Carboxyamino-1-(5-phospho-D-ribosyl)imidazole <=> 1-(5-Phospho-D-ribosyl)-5-amino-4-imidazolecarboxylate (R07405, EC 5.4.99.18). Catalysed by 5-(carboxyamino)imidazole ribonucleotide mutase: WK25_12725.
(8) 1-(5-Phospho-D-ribosyl)-5-amino-4-imidazolecarboxylate <=> 1-(5'-Phosphoribosyl)-5-amino-4-(N-succinocarboxamide)-imidazole. ATP + 1-(5-Phospho-D-ribosyl)-5-amino-4-imidazolecarboxylate + L-Aspartate <=> ADP + Orthophosphate + 1-(5'-Phosphoribosyl)-5-amino-4-(N-succinocarboxamide)-imidazole (R04591, EC 6.3.2.6). Catalysed by phosphoribosylaminoimidazole-succinocarboxamide synthase: WK25_12730.
(9) 1-(5'-Phosphoribosyl)-5-amino-4-(N-succinocarboxamide)-imidazole <=> 1-(5'-Phosphoribosyl)-5-amino-4-imidazolecarboxamide. 1-(5'-Phosphoribosyl)-5-amino-4-(N-succinocarboxamide)-imidazole <=> Fumarate + 1-(5'-Phosphoribosyl)-5-amino-4-imidazolecarboxamide (R04559, EC 4.3.2.2). Catalysed by adenylosuccinate lyase: WK25_03195.
(10) 1-(5'-Phosphoribosyl)-5-amino-4-imidazolecarboxamide => 1-(5'-Phosphoribosyl)-5-formamido-4-imidazolecarboxamide. 10-Formyltetrahydrofolate + 1-(5'-Phosphoribosyl)-5-amino-4-imidazolecarboxamide <=> Tetrahydrofolate + 1-(5'-Phosphoribosyl)-5-formamido-4-imidazolecarboxamide (R04560, EC 2.1.2.3). Catalysed by phosphoribosylaminoimidazolecarboxamide formyltransferase / IMP cyclohydrolase: purH (WK25_03315).
(11) 1-(5'-Phosphoribosyl)-5-formamido-4-imidazolecarboxamide <=> IMP. IMP + H2O <=> 1-(5'-Phosphoribosyl)-5-formamido-4-imidazolecarboxamide (R01127, EC 3.5.4.10). Catalysed by phosphoribosylaminoimidazolecarboxamide formyltransferase / IMP cyclohydrolase: purH.

Adenine ribonucleotide degradation, AMP => Urate (module M00958, complete in this genome)
(1) AMP => IMP. Reaction R00181. No gene is listed for this step.
(2) IMP => Inosine. IMP + H2O <=> Inosine + Orthophosphate (R01126, EC 3.1.3.5). Catalysed by 5'/3'-nucleotidase: WK25_08820, WK25_20065.
(3) From the substrate of step 1: AMP => Adenosine. AMP + H2O <=> Adenosine + Orthophosphate (R00183, EC 3.1.3.5). Catalysed by 5'/3'-nucleotidase: WK25_08820, WK25_20065.
(4) Adenosine => Inosine. Adenosine + H2O <=> Inosine + Ammonia (R01560, EC 3.5.4.4). Catalysed by purine-nucleoside/S-methyl-5'-thioadenosine phosphorylase / adenosine deaminase: WK25_08660.
(5) Inosine <=> Hypoxanthine. Inosine + Orthophosphate <=> Hypoxanthine + alpha-D-Ribose 1-phosphate (R01863, EC 2.4.2.1). Catalysed by purine-nucleoside/S-methyl-5'-thioadenosine phosphorylase / adenosine deaminase: WK25_08660; purine/pyrimidine-nucleoside phosphorylase: WK25_25200.
(6) Hypoxanthine => Xanthine. Hypoxanthine + NAD+ + H2O <=> Xanthine + NADH + H+ (R01768, EC 1.17.1.4). Catalysed by xanthine dehydrogenase YagR molybdenum-binding subunit: WK25_14290; xanthine dehydrogenase YagS FAD-binding subunit: WK25_14295; xanthine dehydrogenase FAD-binding subunit: WK25_17145; xanthine dehydrogenase small subunit: WK25_03875; xanthine dehydrogenase large subunit: WK25_03880; xanthine dehydrogenase YagT iron-sulfur-binding subunit: WK25_14300.
(7) Xanthine => Urate. Xanthine + NAD+ + H2O <=> Urate + NADH + H+ (R02103, EC 1.17.1.4). Catalysed by xanthine dehydrogenase YagR molybdenum-binding subunit: WK25_14290; xanthine dehydrogenase YagS FAD-binding subunit: WK25_14295; xanthine dehydrogenase FAD-binding subunit: WK25_17145; xanthine dehydrogenase small subunit: WK25_03875; xanthine dehydrogenase large subunit: WK25_03880; xanthine dehydrogenase YagT iron-sulfur-binding subunit: WK25_14300.

Guanine ribonucleotide biosynthesis, IMP => GDP,GTP (module M00050, complete in this genome)
(1) IMP => Xanthosine 5'-phosphate. IMP + NAD+ + H2O <=> Xanthosine 5'-phosphate + NADH + H+ (R01130, EC 1.1.1.205). Catalysed by IMP dehydrogenase: WK25_09590.
(2) Xanthosine 5'-phosphate => GMP. ATP + Xanthosine 5'-phosphate + Ammonia <=> AMP + Diphosphate + GMP (R01230, EC 6.3.5.2). Catalysed by GMP synthase (glutamine-hydrolysing): WK25_02330, guaA (WK25_09580). Alternatively: ATP + Xanthosine 5'-phosphate + L-Glutamine + H2O <=> AMP + Diphosphate + GMP + L-Glutamate (R01231, EC 6.3.5.2). Catalysed by GMP synthase (glutamine-hydrolysing): WK25_02330, guaA.
(3) GMP <=> GDP. ATP + GMP <=> ADP + GDP (R00332, EC 2.7.4.8). Catalysed by guanylate kinase: WK25_04685.
(4) GDP <=> GTP. ATP + GDP <=> ADP + GTP (R00330, EC 2.7.4.6). Catalysed by nucleoside-diphosphate kinase: WK25_08780.

Adenine ribonucleotide biosynthesis, IMP => ADP,ATP (module M00049, complete in this genome)
(1) IMP => N6-(1,2-Dicarboxyethyl)-AMP. GTP + IMP + L-Aspartate <=> GDP + Orthophosphate + N6-(1,2-Dicarboxyethyl)-AMP (R01135, EC 6.3.4.4). Catalysed by adenylosuccinate synthase: WK25_08705, WK25_17940.
(2) N6-(1,2-Dicarboxyethyl)-AMP => AMP. N6-(1,2-Dicarboxyethyl)-AMP <=> Fumarate + AMP (R01083, EC 4.3.2.2). Catalysed by adenylosuccinate lyase: WK25_03195.
(3) AMP <=> ADP. ATP + AMP <=> 2 ADP (R00127, EC 2.7.4.3). Catalysed by adenylate kinase: WK25_12360.
(4) ADP <=> ATP. ATP + NDP <=> ADP + Nucleoside triphosphate (R00331, EC 2.7.4.6). Catalysed by nucleoside-diphosphate kinase: WK25_08780.

Deoxyribonucleotide biosynthesis, ADP/GDP/CDP/UDP => dATP/dGTP/dCTP/dUTP (module M00053, complete in this genome)
(1) ADP => dADP. dADP + Thioredoxin disulfide + H2O <=> Thioredoxin + ADP (R02017, EC 1.17.4.1). Catalysed by ribonucleoside-diphosphate reductase alpha chain: WK25_02875; ribonucleoside-diphosphate reductase beta chain: WK25_02880.
(2) dADP <=> dATP. ATP + dADP <=> ADP + dATP (R01137, EC 2.7.4.6). Catalysed by nucleoside-diphosphate kinase: WK25_08780.
(3) New starting compound: GDP => dGDP. dGDP + Thioredoxin disulfide + H2O <=> GDP + Thioredoxin (R02019, EC 1.17.4.1). Catalysed by ribonucleoside-diphosphate reductase alpha chain: WK25_02875; ribonucleoside-diphosphate reductase beta chain: WK25_02880.
(4) dGDP <=> dGTP. ATP + dGDP <=> ADP + dGTP (R01857, EC 2.7.4.6). Catalysed by nucleoside-diphosphate kinase: WK25_08780.
(5) New starting compound: CDP => dCDP. dCDP + Thioredoxin disulfide + H2O <=> Thioredoxin + CDP (R02024, EC 1.17.4.1). Catalysed by ribonucleoside-diphosphate reductase alpha chain: WK25_02875; ribonucleoside-diphosphate reductase beta chain: WK25_02880.
(6) dCDP => dCTP. ATP + dCDP <=> ADP + dCTP (R02326, EC 2.7.4.6). Catalysed by nucleoside-diphosphate kinase: WK25_08780.
(7) New starting compound: UDP => dUDP. dUDP + Thioredoxin disulfide + H2O <=> Thioredoxin + UDP (R02018, EC 1.17.4.1). Catalysed by ribonucleoside-diphosphate reductase alpha chain: WK25_02875; ribonucleoside-diphosphate reductase beta chain: WK25_02880.
(8) dUDP => dUTP. ATP + dUDP <=> ADP + dUTP (R02331, EC 2.7.4.6). Catalysed by nucleoside-diphosphate kinase: WK25_08780.

Guanine ribonucleotide degradation, GMP => Urate (module M00959, complete in this genome)
(1) GMP => Guanosine. GMP + H2O <=> Guanosine + Orthophosphate (R01227, EC 3.1.3.5). Catalysed by 5'/3'-nucleotidase: WK25_08820, WK25_20065.
(2) Guanosine <=> Guanine. Guanosine + Orthophosphate <=> Guanine + alpha-D-Ribose 1-phosphate (R02147, EC 2.4.2.1). Catalysed by purine-nucleoside/S-methyl-5'-thioadenosine phosphorylase / adenosine deaminase: WK25_08660; purine/pyrimidine-nucleoside phosphorylase: WK25_25200.
(3) Guanine => Xanthine. Guanine + H2O <=> Xanthine + Ammonia (R01676, EC 3.5.4.3). Catalysed by guanine deaminase: WK25_04795.
(4) Xanthine => Urate. Reaction R02103 (WK25_14290, WK25_14295, WK25_17145, WK25_03875, WK25_03880, WK25_14300), as in step 7 of module M00958.

Purine degradation, xanthine => urea (module M00546, partly present)
(1) Xanthine => Urate. Reaction R02103 (WK25_14290, WK25_14295, WK25_17145, WK25_03875, WK25_03880, WK25_14300), as in step 7 of module M00958.
(2) Urate => 5-Hydroxyisourate. Reaction R02106 or R09514. No gene is listed for this step.
(3) 5-Hydroxyisourate => 5-Hydroxy-2-oxo-4-ureido-2,5-dihydro-1H-imidazole-5-carboxylate. 5-Hydroxyisourate + H2O <=> 5-Hydroxy-2-oxo-4-ureido-2,5-dihydro-1H-imidazole-5-carboxylate (R06601, EC 3.5.2.17). Catalysed by 5-hydroxyisourate hydrolase: WK25_09505.
(4) 5-Hydroxy-2-oxo-4-ureido-2,5-dihydro-1H-imidazole-5-carboxylate => (S)-Allantoin. 5-Hydroxy-2-oxo-4-ureido-2,5-dihydro-1H-imidazole-5-carboxylate <=> (S)-Allantoin + CO2 (R06604, EC 4.1.1.97). Catalysed by 2-oxo-4-hydroxy-4-carboxy-5-ureidoimidazoline decarboxylase: WK25_09530.
(5) (S)-Allantoin <=> Allantoate. (S)-Allantoin + H2O <=> Allantoate (R02425, EC 3.5.2.5). Catalysed by allantoinase: WK25_09535.
(6) Allantoate <=> Urea. Allantoate + H2O <=> (S)-Ureidoglycolate + Urea (R02422, EC 3.5.3.4). Catalysed by allantoicase: WK25_03100, WK25_09525.

Further reactions
  D-Ribose 5-phosphate => 5-Phospho-alpha-D-ribose 1-diphosphate. ATP + D-Ribose 5-phosphate <=> AMP + 5-Phospho-alpha-D-ribose 1-diphosphate (R01049, EC 2.7.6.1). Catalysed by ribose-phosphate pyrophosphokinase: WK25_13515.
  1-(5'-Phosphoribosyl)-5-amino-4-imidazolecarboxamide <=> 5-Amino-4-imidazolecarboxyamide. 1-(5'-Phosphoribosyl)-5-amino-4-imidazolecarboxamide + Diphosphate <=> 5-Amino-4-imidazolecarboxyamide + 5-Phospho-alpha-D-ribose 1-diphosphate (R04378, EC 2.4.2.7). Catalysed by adenine phosphoribosyltransferase: WK25_13420.
  AMP => Adenine. AMP + H2O <=> Adenine + D-Ribose 5-phosphate (R00182, EC 3.2.2.4). Catalysed by AMP nucleosidase: WK25_21980.
  Adenine => Hypoxanthine. Adenine + H2O <=> Hypoxanthine + Ammonia (R01244, EC 3.5.4.2). Catalysed by adenine deaminase: WK25_04805.
  Hypoxanthine => IMP. IMP + Diphosphate <=> Hypoxanthine + 5-Phospho-alpha-D-ribose 1-diphosphate (R01132, EC 2.4.2.8). Catalysed by hypoxanthine phosphoribosyltransferase: WK25_02850.
  dAMP <=> dADP. ATP + dAMP <=> ADP + dADP (R01547, EC 2.7.4.3). Catalysed by adenylate kinase: WK25_12360.
  dAMP <=> Deoxyadenosine. dAMP + H2O <=> Deoxyadenosine + Orthophosphate (R02088, EC 3.1.3.5). Catalysed by 5'/3'-nucleotidase: WK25_08820, WK25_20065.
  AMP <=> Adenine. AMP + Diphosphate <=> Adenine + 5-Phospho-alpha-D-ribose 1-diphosphate (R00190, EC 2.4.2.7). Catalysed by adenine phosphoribosyltransferase: WK25_13420.
  Adenosine <=> AMP. ATP + Adenosine <=> ADP + AMP (R00185, EC 2.7.1.20). Catalysed by adenosine kinase: WK25_02895.
  Adenosine <=> Adenine. Adenosine + Orthophosphate <=> Adenine + alpha-D-Ribose 1-phosphate (R01561, EC 2.4.2.1). Catalysed by purine-nucleoside/S-methyl-5'-thioadenosine phosphorylase / adenosine deaminase: WK25_08660; purine/pyrimidine-nucleoside phosphorylase: WK25_25200.
  Xanthine => Xanthosine 5'-phosphate. Xanthosine 5'-phosphate + Diphosphate <=> Xanthine + 5-Phospho-alpha-D-ribose 1-diphosphate (R02142, EC 2.4.2.8). Catalysed by hypoxanthine phosphoribosyltransferase: WK25_02850.
  Xanthosine 5'-phosphate => Xanthosine. Xanthosine 5'-phosphate + H2O <=> Xanthosine + Orthophosphate (R02719, EC 3.1.3.5). Catalysed by 5'/3'-nucleotidase: WK25_08820, WK25_20065.
  Xanthosine <=> Xanthine. Xanthosine + Orthophosphate <=> Xanthine + alpha-D-Ribose 1-phosphate (R02297, EC 2.4.2.1). Catalysed by purine/pyrimidine-nucleoside phosphorylase: WK25_25200.
  (S)-Allantoin <=> (R)(-)-Allantoin (R03925, EC 5.1.99.3). Catalysed by allantoin racemase: WK25_09540.
  (S)-Ureidoglycine => (S)-Ureidoglycolate. (S)-Ureidoglycine + H2O <=> (S)-Ureidoglycolate + Ammonia (R05554, EC 3.5.3.26). Catalysed by (S)-ureidoglycine aminohydrolase: WK25_28775.
  (S)-Ureidoglycolate <=> Urea + Glyoxylate. (S)-Ureidoglycolate <=> Glyoxylate + Urea (R00776, EC 4.3.2.3). Catalysed by ureidoglycolate lyase: WK25_03105, WK25_09520.
  Urea => HCO3- + Ammonia. Urea + 2 H2O <=> HCO3- + 2 Ammonia (R13420, EC 3.5.1.5). Catalysed by urease subunit alpha: ureC (WK25_04220); urease subunit beta: ureB (WK25_04225); urease subunit gamma: ureA (WK25_04230).
  P1,P4-Bis(5'-adenosyl)tetraphosphate => ADP. P1,P4-Bis(5'-adenosyl)tetraphosphate + H2O <=> 2 ADP (R00125, EC 3.6.1.41). Catalysed by bis(5'-nucleosyl)-tetraphosphatase (symmetrical): WK25_04070.
  3',5'-Cyclic AMP => AMP. 3',5'-Cyclic AMP + H2O <=> AMP (R00191, EC 3.1.4.53). Catalysed by 3',5'-cyclic-AMP phosphodiesterase: WK25_05850.
  Guanine => GMP. GMP + Diphosphate <=> Guanine + 5-Phospho-alpha-D-ribose 1-diphosphate (R01229, EC 2.4.2.8). Catalysed by hypoxanthine phosphoribosyltransferase: WK25_02850.
  dGTP => dGMP. dGTP + H2O <=> dGMP + Diphosphate (R01855, EC 3.6.1.-). Catalysed by XTP/dITP diphosphohydrolase: WK25_04670.
  dGMP <=> Deoxyguanosine. dGMP + H2O <=> Deoxyguanosine + Orthophosphate (R01968, EC 3.1.3.5). Catalysed by 5'/3'-nucleotidase: WK25_08820, WK25_20065.
  dGMP <=> dGDP. ATP + dGMP <=> ADP + dGDP (R02090, EC 2.7.4.8). Catalysed by guanylate kinase: WK25_04685.
  N6-Succino-2-amino-2'-deoxyadenylate => dZMP. N6-Succino-2-amino-2'-deoxyadenylate <=> dZMP + Fumarate (R12851, EC 4.3.2.2). Catalysed by adenylosuccinate lyase: WK25_03195.
  dZMP => dZDP. dZMP + ATP <=> dZDP + ADP (R12852, EC 2.7.4.8). Catalysed by guanylate kinase: WK25_04685.
  dZDP => dZTP. dZDP + ATP <=> dZTP + ADP (R12853, EC 2.7.4.6). Catalysed by nucleoside-diphosphate kinase: WK25_08780.
  dGTP => Deoxyguanosine. dGTP + H2O <=> Deoxyguanosine + Triphosphate (R01856, EC 3.1.5.1). Catalysed by dGTPase: WK25_00730.
  GTP => Guanosine 3'-diphosphate 5'-triphosphate. ATP + GTP <=> AMP + Guanosine 3'-diphosphate 5'-triphosphate (R00429, EC 2.7.6.5). Catalysed by GTP pyrophosphokinase: WK25_07205; GTP diphosphokinase / guanosine-3',5'-bis(diphosphate) 3'-diphosphatase: WK25_04695, WK25_17880.
  Guanosine 3'-diphosphate 5'-triphosphate <=> Guanosine 3',5'-bis(diphosphate). Guanosine 3'-diphosphate 5'-triphosphate + H2O <=> Guanosine 3',5'-bis(diphosphate) + Orthophosphate (R03409, EC 3.6.1.11, 3.6.1.40). Catalysed by exopolyphosphatase / guanosine-5'-triphosphate,3'-diphosphate pyrophosphatase: WK25_06530.
  Guanosine 3',5'-bis(diphosphate) <=> GDP. Guanosine 3',5'-bis(diphosphate) + H2O <=> GDP + Diphosphate (R00336, EC 3.1.7.2). Catalysed by GTP diphosphokinase / guanosine-3',5'-bis(diphosphate) 3'-diphosphatase: WK25_04695, WK25_17880.
  IDP <=> ITP. ATP + IDP <=> ADP + ITP (R00722, EC 2.7.4.6). Catalysed by nucleoside-diphosphate kinase: WK25_08780.
  ITP => IMP. ITP + H2O <=> IMP + Diphosphate (R00720, EC 3.6.1.66). Catalysed by XTP/dITP diphosphohydrolase: WK25_04670.
  ADP-ribose => D-Ribose 5-phosphate. ADP-ribose + H2O <=> AMP + D-Ribose 5-phosphate (R01054, EC 3.6.1.13, 3.6.1.-). Catalysed by ADP-ribose diphosphatase: WK25_10890.
  alpha-D-Ribose 1-phosphate <=> D-Ribose 5-phosphate (R01057, EC 5.4.2.2). Catalysed by phosphomannomutase / phosphoglucomutase: WK25_04185.
  XTP => Xanthosine 5'-phosphate. XTP + H2O <=> Xanthosine 5'-phosphate + Diphosphate (R02720, EC 3.6.1.66). Catalysed by XTP/dITP diphosphohydrolase: WK25_04670.
  dIDP <=> dITP. ATP + dIDP <=> ADP + dITP (R03530, EC 2.7.4.6). Catalysed by nucleoside-diphosphate kinase: WK25_08780.
  dITP => 2'-Deoxyinosine 5'-phosphate. dITP + H2O <=> 2'-Deoxyinosine 5'-phosphate + Diphosphate (R03531, EC 3.6.1.66). Catalysed by XTP/dITP diphosphohydrolase: WK25_04670.
  2',3'-Cyclic AMP => 3'-AMP. 2',3'-Cyclic AMP + H2O <=> 3'-AMP (R03537, EC 3.1.4.16). Catalysed by 2',3'-cyclic-nucleotide 2'-phosphodiesterase / 3'-nucleotidase: WK25_14015.
  3'-AMP => Adenosine. 3'-AMP + H2O <=> Adenosine + Orthophosphate (R01562, EC 3.1.3.6). Catalysed by 2',3'-cyclic-nucleotide 2'-phosphodiesterase / 3'-nucleotidase: WK25_14015; 5'/3'-nucleotidase: WK25_08820, WK25_20065.
  2',3'-Cyclic GMP => Guanosine 3'-phosphate. 2',3'-Cyclic GMP + H2O <=> Guanosine 3'-phosphate (R05135, EC 3.1.4.16). Catalysed by 2',3'-cyclic-nucleotide 2'-phosphodiesterase / 3'-nucleotidase: WK25_14015.
  Guanosine 3'-phosphate => Guanosine. Guanosine 3'-phosphate + H2O <=> Guanosine + Orthophosphate (R02148, EC 3.1.3.6). Catalysed by 2',3'-cyclic-nucleotide 2'-phosphodiesterase / 3'-nucleotidase: WK25_14015; 5'/3'-nucleotidase: WK25_08820, WK25_20065.
  Sulfate => Adenylyl sulfate. ATP + Sulfate <=> Diphosphate + Adenylyl sulfate (R00529, EC 2.7.7.4). Catalysed by sulfate adenylyltransferase subunit 1: WK25_11995; sulfate adenylyltransferase subunit 2: WK25_12000.

Modules complete in this genome
  De novo purine biosynthesis, PRPP + glutamine => IMP (M00048)
  Adenine ribonucleotide biosynthesis, IMP => ADP,ATP (M00049)
  Guanine ribonucleotide biosynthesis, IMP => GDP,GTP (M00050)
  Deoxyribonucleotide biosynthesis, ADP/GDP/CDP/UDP => dATP/dGTP/dCTP/dUTP (M00053)
  PRPP biosynthesis, ribose-5P => PRPP (M00005)
  Guanine ribonucleotide degradation, GMP => Urate (M00959)
  Adenine ribonucleotide degradation, AMP => Urate (M00958)
